Organism: Trifolium pratense
Source: MapMan bin assignment (PLAZA 5.0)

Genes assigned to this bin (2):
- TPR.G18898
- TPR.G38482

MapMan bin: Carbohydrate metabolism > sucrose metabolism > biosynthesis > cytosolic UDP-glucose pyrophosphorylase
Identifier: 3.1.2.6
Parent bin: Carbohydrate metabolism > sucrose metabolism > biosynthesis
